UMP biosynthesis via salvage pathway in Actinobacillus succinogenes 130Z

Class: Pyrimidine metabolism. Proteins placed by automatic annotation (unreviewed entries).

Sub-pathway: UMP from uridine
Step 1 of 1: uridine/cytidine kinase (EC 2.7.1.48). Genes: udk (Asuc_0871, A6VMP4)
  cytidine + ATP = CMP + ADP + H(+) [RHEA:24674]
  uridine + ATP = UMP + ADP + H(+) [RHEA:16825]

Sub-pathway: uracil from uridine (phosphorylase route)
Step 1 of 1: uridine phosphorylase (EC 2.4.2.3); pyrimidine-nucleoside phosphorylase (EC 2.4.2.2). Genes: Asuc_0427 (A6VLF7)
  uridine + phosphate = alpha-D-ribose 1-phosphate + uracil [RHEA:24388]
